EMBL GEMs Legionella hackeliae ATCC 35250: 4 hydroxyphenylacetate catabolism
Organism: Legionella hackeliae ATCC 35250
7 reactions and 2 genes.
The model file names no subsystems; reactions are grouped by the subsystem or pathway that their identifiers have in BiGG, VMH, KEGG or MetaCyc, so a group may be only a fragment of its pathway.

1. 4 hydroxyphenylacetate 3 monooxygenase FADH2, EC 1.14.14.9
   FADH2 + O2 + 4-Hydroxyphenylacetate → FAD + H2O + 3-4-Dihydroxyphenylacetate  (cytosol)
   Genes: WP_045105042.1

2. 3 4 dihydroxyphenylacetate 2 3 dioxygenase, EC 1.13.11.15
   O2 + 3-4-Dihydroxyphenylacetate → H+ + 2-Hydroxy-5-carboxymethylmuconate-Semialdehyde  (cytosol)

3. 4 carboxy 2 hydroxymuconate 6 semialdehyde dehydrogenase, EC 1.2.1.60
   H2O + NAD+ + 2-Hydroxy-5-carboxymethylmuconate-Semialdehyde → 2 H+ + NADH + 5-Carboxymethyl-2-hydroxymuconate  (cytosol)

4. 5 carboxymethyl 2 hydroxymuconate delta isomerase, EC 5.3.3.10
   5-Carboxymethyl-2-hydroxymuconate → 5-Carboxy-2-oxohept-3-enedioate  (cytosol)
   Genes: WP_082060257.1

5. 5 carboxy 2 oxohept 3 enedioate decarboxylation
   H+ + 5-Carboxy-2-oxohept-3-enedioate → CO2 + 2-Hydroxyhepta-2-4-dienedioate  (cytosol)

6. 2hh24dd hydratase
   H2O + 2-Hydroxyhepta-2-4-dienedioate → 4-Hydroxy-2-ketopimelate  (cytosol)

7. 4h2kpi Lyase, EC 4.1.2.52
   4-Hydroxy-2-ketopimelate → Pyruvate + Succinic semialdehyde  (cytosol)

Genes: WP_045105042.1, WP_082060257.1